Lipopolysaccharide biosynthesis in Alkalilimnicola ehrlichii MLHE-1

Class: Bacterial outer membrane biogenesis. Proteins placed by automatic annotation (unreviewed entries).

Member: Kdo2-lipid IVA acyltransferase (EC 2.3.1.241). Genes: lpxL (Mlg_2638, Q0A5A9)
  an alpha-Kdo-(2->4)-alpha-Kdo-(2->6)-lipid IVA + a fatty acyl-[ACP] = an alpha-Kdo-(2->4)-alpha-Kdo-(2->6)-(acyl)-lipid IVA + holo-[ACP] [RHEA:69396]
